Organism: Chitinophaga skermanii. Proteins placed by automatic annotation (unreviewed entries).

Member: UDP-glucose 4-epimerase (EC 5.1.3.2). Genes: LX64_03015 (A0A327QQS1)
  UDP-alpha-D-glucose = UDP-alpha-D-galactose [RHEA:22168]

Pathway: galactose metabolism (carbohydrate metabolism) in Chitinophaga skermanii.
